A KEGG organism pathway
Organism: Desulfomicrobium baculatum (Prokaryotes > Bacteria > Thermodesulfobacteriota > Desulfomicrobium)
Derived from the reference map by orthology, which does not show that the pathway is active here.

Reactions
* Succinate + Quinone => Fumarate + Hydroquinone. Quinone + Succinate <=> Hydroquinone + Fumarate (R02164, EC 1.3.5.1). Catalysed by succinate dehydrogenase flavoprotein subunit: Dbac_3065; succinate dehydrogenase iron-sulfur subunit: Dbac_3064; succinate dehydrogenase subunit C: Dbac_3066.
* Ubiquinone + NADH + H+ => Ubiquinol + NAD+. Ubiquinone + NADH + H+ + 4 H+ <=> Ubiquinol + NAD+ + 4 H+ (R11945, EC 7.1.1.2). Catalysed by NADH-quinone oxidoreductase subunit E: Dbac_0165; NADH-quinone oxidoreductase subunit F: Dbac_0166.

Other genes on the map
* Dbac_0143: Inorganic diphosphatase [K15986; EC 3.6.1.1]
* Dbac_0944: alternate F1F0 ATPase, F1 subunit gamma [K02115]
* Dbac_0945: alternate F1F0 ATPase, F1 subunit alpha [K02111; EC 7.1.2.2, 7.2.2.1]
* Dbac_0946: alternate F1F0 ATPase, F0 subunit B [K02109]
* Dbac_0947: alternate F1F0 ATPase, F0 subunit C [K02110]
* Dbac_0948: alternate F1F0 ATPase, F0 subunit A [K02108]
* Dbac_0951: H+transporting two-sector ATPase delta/epsilon subunit [K02114]
* Dbac_0952: alternate F1F0 ATPase, F1 subunit beta [K02112; EC 7.1.2.2, 7.2.2.1]
* Dbac_1537: UbiA prenyltransferase [K02257; EC 2.5.1.141]
* Dbac_1538: cytochrome c oxidase, subunit II [K02275; EC 7.1.1.9]
* Dbac_1539: caa(3)-type oxidase, subunit IV [K02277; EC 7.1.1.9]
* Dbac_1540: cytochrome c oxidase subunit III [K02276; EC 7.1.1.9]
* Dbac_1541: cytochrome c oxidase, subunit I [K02274; EC 7.1.1.9]
* Dbac_2518: cytochrome bd ubiquinol oxidase subunit I [K00425; EC 7.1.1.7]
* Dbac_2519: cytochrome d ubiquinol oxidase, subunit II [K00426; EC 7.1.1.7]
* Dbac_2794: ATP synthase F0, C subunit [K02110]
* Dbac_2795: ATP synthase F0, A subunit [K02108]
* Dbac_3361: H+transporting two-sector ATPase B/B' subunit [K02109]
* Dbac_3362: H+transporting two-sector ATPase B/B' subunit [K02109]
* Dbac_3363: ATP synthase F1, delta subunit [K02113]
* Dbac_3364: ATP synthase F1, alpha subunit [K02111; EC 7.1.2.2, 7.2.2.1]
* Dbac_3365: ATP synthase F1, gamma subunit [K02115]
* Dbac_3366: ATP synthase F1, beta subunit [K02112; EC 7.1.2.2, 7.2.2.1]
* Dbac_3367: ATP synthase F1, epsilon subunit [K02114]

Compounds on the reference map, across all species
H2O; ATP; NAD+; NADH; Oxygen; ADP; Orthophosphate; Diphosphate; Succinate; H+; Fumarate; Triphosphate

Name of this pathway: Oxidative phosphorylation - Desulfomicrobium baculatum
KEGG pathway dba00190
Class: Metabolism > Energy metabolism

Modules complete in this genome
* Cytochrome c oxidase, prokaryotes (M00155)
* F-type ATPase, prokaryotes and chloroplasts (M00157)
